Lipoprotein biosynthesis (diacylglyceryl transfer) in Parageobacillus thermantarcticus

Class: Protein modification. Proteins placed by automatic annotation (unreviewed entries).

Member: phosphatidylglycerol--prolipoprotein diacylglyceryl transferase (EC 2.5.1.145). Genes: lgt (SAMN05192569_100743, A0A1I0SXG0)
  L-cysteinyl-[prolipoprotein] + a 1,2-diacyl-sn-glycero-3-phospho-(1'-sn-glycerol) = an S-1,2-diacyl-sn-glyceryl-L-cysteinyl-[prolipoprotein] + sn-glycerol 1-phosphate + H(+) [RHEA:56712]
